Arginine biosynthesis - Nematolebias whitei (Rio pearlfish)
KEGG pathway nwh00220
Organism: Nematolebias whitei (Rio pearlfish) (Eukaryotes > Animals > Fishes > other Teleostei)
Genes are placed on KEGG's reference pathway by orthology. The organism may not use every step.
Class: Metabolism > Amino acid metabolism

## Urea cycle (module M00029, complete in this genome)
(1) Ammonia => Carbamoyl phosphate. 2 ATP + Ammonia + CO2 + H2O <=> 2 ADP + Orthophosphate + Carbamoyl phosphate (R00149, EC 6.3.4.16). Catalysed by carbamoyl-phosphate synthase (ammonia): cps1 (119418844).
(2) Carbamoyl phosphate + L-Ornithine => L-Citrulline. Carbamoyl phosphate + L-Ornithine <=> Orthophosphate + L-Citrulline (R01398, EC 2.1.3.3). Catalysed by ornithine carbamoyltransferase: otc (119419212).
(3) L-Citrulline + L-Aspartate => N-(L-Arginino)succinate. ATP + L-Citrulline + L-Aspartate <=> AMP + Diphosphate + N-(L-Arginino)succinate (R01954, EC 6.3.4.5). Catalysed by argininosuccinate synthase: ass1 (119424524).
(4) N-(L-Arginino)succinate => L-Arginine + Fumarate. N-(L-Arginino)succinate <=> Fumarate + L-Arginine (R01086, EC 4.3.2.1). Catalysed by argininosuccinate lyase: asl (119419961).
(5) L-Arginine => L-Ornithine + Urea. L-Arginine + H2O <=> L-Ornithine + Urea (R00551, EC 3.5.3.1). Catalysed by arginase: arg2 (119427469), arg1 (119424224).

## Ornithine-ammonia cycle (module M00978, partly present)
(1) Ammonia => L-Glutamine. ATP + L-Glutamate + Ammonia <=> ADP + Orthophosphate + L-Glutamine (R00253, EC 6.3.1.2). Catalysed by glutamine synthetase: 119407885, 119424809, glula (119415094).
(2) L-Glutamine => Carbamoyl phosphate. 2 ATP + L-Glutamine + HCO3- + H2O <=> 2 ADP + Orthophosphate + L-Glutamate + Carbamoyl phosphate (R00575, EC 6.3.5.5). Catalysed by carbamoyl-phosphate synthase / aspartate carbamoyltransferase / dihydroorotase: cad (119418633).
(3) Carbamoyl phosphate => L-Citrulline. Reaction R01398 (otc), as in step 2 of module M00029.
(4) L-Citrulline => N-(L-Arginino)succinate. Reaction R01954 (ass1), as in step 3 of module M00029.
(5) N-(L-Arginino)succinate => L-Arginine. Reaction R01086 (asl), as in step 4 of module M00029.
(6) L-Arginine => CO2 + Ammonia. Reaction R13308. No gene is listed for this step.

## Further reactions
- L-Glutamate => N-Acetyl-L-glutamate. Acetyl-CoA + L-Glutamate <=> CoA + N-Acetyl-L-glutamate (R00259, EC 2.3.1.1). Catalysed by N-acetylglutamate synthase: nags (119422052).
- N-Acetylornithine => L-Ornithine. N-Acetylornithine + H2O <=> Acetate + L-Ornithine (R00669, EC 3.5.1.14). Catalysed by aminoacylase: 119412469.
- L-Glutamate <=> Ammonia. L-Glutamate + NAD+ + H2O <=> 2-Oxoglutarate + Ammonia + NADH + H+ (R00243, EC 1.4.1.3). Catalysed by glutamate dehydrogenase (NAD(P)+): 119413597, glud1b (119423741), 119425816.
- L-Glutamate <=> Ammonia. L-Glutamate + NADP+ + H2O <=> 2-Oxoglutarate + Ammonia + NADPH + H+ (R00248, EC 1.4.1.3). Catalysed by glutamate dehydrogenase (NAD(P)+): 119413597, glud1b, 119425816.
- L-Arginine <=> L-Citrulline. 2 L-Arginine + 4 Oxygen + 3 NADPH + 3 H+ <=> 2 Nitric oxide + 2 L-Citrulline + 3 NADP+ + 4 H2O (R00557, EC 1.14.13.39). Catalysed by nitric-oxide synthase, brain: nos1 (119413183).
- L-Glutamine => Ammonia. L-Glutamine + H2O <=> L-Glutamate + Ammonia (R00256, EC 3.5.1.2, 6.3.5.5). Catalysed by glutaminase: 119416809, glsb (119419506), glsa (119428931); carbamoyl-phosphate synthase / aspartate carbamoyltransferase / dihydroorotase: cad.
- 2-Oxoglutarate => L-Glutamate. L-Alanine + 2-Oxoglutarate <=> Pyruvate + L-Glutamate (R00258, EC 2.6.1.2). Catalysed by alanine transaminase: si:ch211-217a12.1 (119426561), 119407632, 119415053, 119420126, gpt (119415176), 119430402.
- 2-Oxoglutarate => L-Glutamate. L-Aspartate + 2-Oxoglutarate <=> Oxaloacetate + L-Glutamate (R00355, EC 2.6.1.1). Catalysed by aspartate aminotransferase, cytoplasmic: got1 (119412303), 119422605; aspartate aminotransferase, mitochondrial: 119422407.

## Compounds on the reference map, across all species
CO2; Ammonia; L-Glutamate; 2-Oxoglutarate; L-Aspartate; L-Arginine; L-Glutamine; L-Ornithine; Urea; Fumarate; Carbamoyl phosphate; L-Citrulline; N-Acetylornithine; N-Acetyl-L-glutamate; Urea-1-carboxylate; N-Acetyl-L-glutamate 5-semialdehyde; N-(L-Arginino)succinate; N-Acetyl-L-glutamate 5-phosphate; N-Acetyl-L-citrulline; LysW-L-glutamate; LysW-L-glutamyl 5-phosphate; LysW-L-glutamate 5-semialdehyde; LysW-L-ornithine

## Modules complete in this genome
- Urea cycle (M00029)
- Arginine biosynthesis, ornithine => arginine (M00844)

## Related pathways
- Citrate cycle (TCA cycle); Pyrimidine metabolism; Alanine, aspartate and glutamate metabolism; Arginine and proline metabolism; D-Amino acid metabolism; Nitrogen metabolism
